A KEGG organism pathway
Organism: Pseudoalteromonas luteoviolacea (Prokaryotes > Bacteria > other Gammaproteobacteria > Pseudoalteromonas)
Derived from the reference map by orthology, which does not show that the pathway is active here.

Reactions:
O-1-Alk-1-enyl-2-acyl-sn-glycero-3-phosphoethanolamine => 1-(1-Alkenyl)-sn-glycero-3-phosphoethanolamine. O-1-Alk-1-enyl-2-acyl-sn-glycero-3-phosphoethanolamine + H2O <=> 1-(1-Alkenyl)-sn-glycero-3-phosphoethanolamine + Carboxylate (R07379, EC 3.1.1.4). Catalysed by phospholipase A1/A2: S4054249_19640.
O-1-Alk-1-enyl-2-acyl-sn-glycero-3-phosphoethanolamine => 1-Alkenyl-2-acylglycerol. O-1-Alk-1-enyl-2-acyl-sn-glycero-3-phosphoethanolamine + H2O <=> 1-Alkenyl-2-acylglycerol + Ethanolamine phosphate (R07381, EC 3.1.4.3). Catalysed by phospholipase C: S4054249_13390.
1-Radyl-2-acyl-sn-glycero-3-phosphocholine => 1-Organyl-2-lyso-sn-glycero-3-phosphocholine. 1-Radyl-2-acyl-sn-glycero-3-phosphocholine + H2O <=> 1-Organyl-2-lyso-sn-glycero-3-phosphocholine + Carboxylate (R07387, EC 3.1.1.4). Catalysed by phospholipase A1/A2: S4054249_19640.

This pathway is Ether lipid metabolism - Pseudoalteromonas luteoviolacea.
KEGG pathway plz00565
Class: Metabolism > Lipid metabolism
